A KEGG organism pathway
Organism: Lysinibacillus macroides (Prokaryotes > Bacteria > Bacilli > Lysinibacillus)
Genes are placed on KEGG's reference pathway by orthology. The organism may not use every step.

Reactions:
- 2-Oxo-3-hydroxy-4-phosphobutanoate <=> O-Phospho-4-hydroxy-L-threonine. O-Phospho-4-hydroxy-L-threonine + 2-Oxoglutarate <=> 2-Oxo-3-hydroxy-4-phosphobutanoate + L-Glutamate (R05085, EC 2.6.1.52). Catalysed by phosphoserine aminotransferase: serC (I6G82_04770), serC (I6G82_23050).
- D-Ribose 5-phosphate + D-Glyceraldehyde 3-phosphate + L-Glutamine => Pyridoxal phosphate. D-Ribose 5-phosphate + D-Glyceraldehyde 3-phosphate + L-Glutamine <=> Pyridoxal phosphate + L-Glutamate + 3 H2O + Orthophosphate (R10089, EC 4.3.3.6). Catalysed by pyridoxal 5'-phosphate synthase pdxS subunit: pdxS (I6G82_18735); pyridoxal 5'-phosphate synthase pdxT subunit: pdxT (I6G82_18730).
- O-Phospho-4-hydroxy-L-threonine => 4-Hydroxy-L-threonine. O-Phospho-4-hydroxy-L-threonine + H2O <=> 4-Hydroxy-L-threonine + Orthophosphate (R05086, EC 4.2.3.1). Catalysed by threonine synthase: I6G82_21490.
- Pyridoxal => Pyridoxal phosphate. ATP + Pyridoxal <=> ADP + Pyridoxal phosphate (R00174, EC 2.7.1.35). Catalysed by pyridoxine kinase: I6G82_00880, thiD (I6G82_15915).
- Pyridoxine => Pyridoxine phosphate. ATP + Pyridoxine <=> ADP + Pyridoxine phosphate (R01909, EC 2.7.1.35). Catalysed by pyridoxine kinase: I6G82_00880, thiD.
- Pyridoxamine => Pyridoxamine phosphate. ATP + Pyridoxamine <=> ADP + Pyridoxamine phosphate (R02493, EC 2.7.1.35). Catalysed by pyridoxine kinase: I6G82_00880, thiD.

Name of this pathway: Vitamin B6 metabolism - Lysinibacillus macroides
KEGG pathway lmac00750
Class: Metabolism > Metabolism of cofactors and vitamins

Modules complete in this genome:
- Pyridoxal phosphate biosynthesis, R5P + glyceraldehyde-3P + glutamine => pyridoxal-P (M00916)
